A KEGG organism pathway
Organism: Comamonas resistens (Prokaryotes > Bacteria > Betaproteobacteria > Comamonas)
Genes are placed on KEGG's reference pathway by orthology. The organism may not use every step.

Genes:
* QMY55_06490: peptidylprolyl isomerase [K03767; EC 5.2.1.8]

The pathway described above: Viral life cycle - HIV-1 - Comamonas resistens
KEGG pathway crj03250
Class: Genetic Information Processing > Information processing in viruses
